Organism: Catharanthus roseus
Source: CroseusCyc enzyme list, placed on PMN pathways by enzyme name (computationally predicted pathway/genome database)

Steps:
1. ATP + UTP + L-glutamine + H2O => 2 H+ + ADP + phosphate + CTP + L-glutamate (EC 6.3.4.2)
   enzyme: CTP synthetase, encoded by CRO_113965, CRO_119205
2. 2 H2O + CTP => 2 H+ + 2 phosphate + CMP (EC 3.6.1.5)
   no enzyme is linked to this step in the database
3. 2 H2O + UTP => 2 H+ + 2 phosphate + UMP (EC 3.6.1.5)
   no enzyme is linked to this step in the database

Genes (2): CRO_113965, CRO_119205

The pathway described above is: UTP and CTP dephosphorylation II

Identifier: PWY-7177
Synonyms: pyrimidine nucleotides dephosphorylation
Pathway class: UTP and CTP Dephosphorylation
Evidence in the reference record: computational

Summary (from the reference record of this pathway):
The key enzyme of this pathway is apyrase (EC 3.6.1.5, apyrase). Apyrases are active against both di- and triphosphate nucleotides (NDPs and NTPs) and hydrolyze NTPs to nucleotide monophosphates (NMPs) in two distinct successive phosphate-releasing steps, with NDPs as intermediates. They are widely distributed in eukaryotic cells from yeast [PMID 10409709] to mammals [PMID 9556635], but similar enzymes have also been reported in bacteria [PMID 15576788]. They differ from ATPases, which specifically hydrolyze ATP, by hydrolyzing both ATP and ADP (although the relative rates of ATP and ADP hydrolysis differ depending on the species) [PMID 8611638]. Apyrases can be divided into ecto-apyrases, in which the catalytic domain is outside the cell [PMID 7721538], and endo-apyrases, with the catalytic site inside the cell [PMID 8611638]. Ecto-apyrases participate in neurotransmission, blood platelet aggregation, and pressure regulation. Endo-apyrases are involved in protein glycosylation and sugar level control and in regulation of membrane integrity. Apyrases are well studied in lower [PMID 8703025, 10409709, 12686557] and higher eukaryotes [PMID 9364474, 11985621, 15122917, 16752921], and less so in plants [PMID 8579614, 17434987]. They appear to be absent from bacteria and archaea. Apyrases are involved in many functions, and the pathway may be utilized in different capacities depending on specific cases. One case that has been studied involves protein and lipid glycosylation within the Golgi apparatus. NDP-sugars are synthesized in the cytosol and translocated into the Golgi lumen via specific membrane carriers. After transfer of sugar residues to proteins and lipids by galactosyltransferases, the resulting NDPs is likely hydrolyzed by the apyrases to NMPs. In this way, the NDPs, which are highly inhibitory to galactosyltransferases, do not accumulate in the lumen of the Golgi apparatus. The NMPs then exit the Golgi lumen by exchange with new cytosolic NDP-sugars via an anti-porter [PMID 9204706, 10409709].
